Protoporphyrin-IX biosynthesis in Truepera radiovictrix DSM 17093

Class: Porphyrin-containing compound metabolism. Proteins placed by automatic annotation (unreviewed entries).

Sub-pathway: 5-aminolevulinate from L-glutamyl-tRNA(Glu)
Step 1 of 2: glutamyl-tRNA reductase (EC 1.2.1.70). Genes: hemA (Trad_0228, D7CY08)
  (S)-4-amino-5-oxopentanoate + tRNA(Glu) + NADP(+) = L-glutamyl-tRNA(Glu) + NADPH + H(+) [RHEA:12344]
Step 2 of 2: glutamate-1-semialdehyde 2,1-aminomutase (EC 5.4.3.8). Genes: hemL (Trad_1191, D7CW52)
  (S)-4-amino-5-oxopentanoate = 5-aminolevulinate [RHEA:14265]

Sub-pathway: coproporphyrinogen-III from 5-aminolevulinate
Step 1 of 4: porphobilinogen synthase (EC 4.2.1.24). Genes: Trad_0225 (D7CY05)
  2 5-aminolevulinate = porphobilinogen + 2 H2O + H(+) [RHEA:24064]
Step 2 of 4: hydroxymethylbilane synthase (EC 2.5.1.61). Genes: hemC (Trad_0227, D7CY07)
  4 porphobilinogen + H2O = hydroxymethylbilane + 4 NH4(+) [RHEA:13185]
Step 3 of 4: uroporphyrinogen-III synthase (EC 4.2.1.75). Genes: Trad_0226 (D7CY06)
  hydroxymethylbilane = uroporphyrinogen III + H2O [RHEA:18965]
Step 4 of 4: uroporphyrinogen decarboxylase (EC 4.1.1.37). Genes: hemE (Trad_0222, D7CY02)
  uroporphyrinogen III + 4 H(+) = coproporphyrinogen III + 4 CO2 [RHEA:19865]
